Myo-inositol biosynthesis in Cyprinodon variegatus

Class: Polyol metabolism. Proteins placed by automatic annotation (unreviewed entries).

Sub-pathway: myo-inositol from D-glucose 6-phosphate
Step 1 of 2: inositol-3-phosphate synthase (EC 5.5.1.4). Genes: ENSCVAG00000007304.1 (A0A3Q2CKN4)
  D-glucose 6-phosphate = 1D-myo-inositol 3-phosphate [RHEA:10716]
Step 2 of 2: inositol-phosphate phosphatase (EC 3.1.3.25). Genes: ENSCVAG00000008230.1 (A0A3Q2GES8)
  a myo-inositol phosphate + H2O = myo-inositol + phosphate [RHEA:24056]
Step 2 of 2: inositol-phosphate phosphatase (EC 3.1.3.25); D-galactose 1-phosphate phosphatase (EC 3.1.3.94). Genes: ENSCVAG00000008278.1 (A0A3Q2CML0)
  a myo-inositol phosphate + H2O = myo-inositol + phosphate [RHEA:24056]
  glycerol 2-phosphate + H2O = glycerol + phosphate [RHEA:13105]
  1D-myo-inositol 4-phosphate + H2O = myo-inositol + phosphate [RHEA:30735]
  alpha-D-glucose 1-phosphate + H2O = D-glucose + phosphate [RHEA:19933]
  1D-myo-inositol 6-phosphate + H2O = myo-inositol + phosphate [RHEA:44160]
  1D-myo-inositol 1-phosphate + H2O = myo-inositol + phosphate [RHEA:27670]
  1D-myo-inositol 2-phosphate + H2O = myo-inositol + phosphate [RHEA:44152]
  1D-myo-inositol 3-phosphate + H2O = myo-inositol + phosphate [RHEA:30739]
  alpha-D-galactose 1-phosphate + H2O = D-galactose + phosphate [RHEA:29315]
  1D-myo-inositol 5-phosphate + H2O = myo-inositol + phosphate [RHEA:44156]
  adenosine 2'-phosphate + H2O = adenosine + phosphate [RHEA:37343]
  beta-D-fructose 1-phosphate + H2O = D-fructose + phosphate [RHEA:35603]
  scyllo-inositol 1-phosphate + H2O = scyllo-inositol + phosphate [RHEA:82131]
  D-glucose 6-phosphate + H2O = D-glucose + phosphate [RHEA:16689]
